Siroheme biosynthesis in Leptospira perdikensis

Class: Porphyrin-containing compound metabolism. Proteins placed by automatic annotation (unreviewed entries).

Sub-pathway: sirohydrochlorin from precorrin-2
Step 1 of 1: precorrin-2 dehydrogenase (EC 1.3.1.76). Genes: EHQ49_18350 (A0A4V3JN60)
  precorrin-2 + NAD(+) = sirohydrochlorin + NADH + 2 H(+) [RHEA:15613]
